EMBL GEMs Runella zeae DSM 19591: Methionine Metabolism
Organism: Runella zeae DSM 19591
19 reactions and 15 genes.
The model file names no subsystems; reactions are grouped by the subsystem or pathway that their identifiers have in BiGG, VMH, KEGG or MetaCyc, so a group may be only a fragment of its pathway.

1. Adenosylhomocysteinase (AHCi), EC 3.3.1.1
   S-Adenosyl-L-homocysteine + H2O <-> Adenosine + L-Homocysteine  (cytosol)
   Genes: WP_028669061.1

2. Methionine synthase (METS), EC 2.1.1.13
   5-Methyltetrahydrofolate + L-Homocysteine -> H+ + L-Methionine + 5,6,7,8-Tetrahydrofolate  (cytosol)
   Genes: WP_028665714.1 or WP_028667796.1

3. Methionine adenosyltransferase (METAT), EC 2.5.1.6
   ATP + H2O + L-Methionine -> S-Adenosyl-L-methionine + Phosphate + Diphosphate  (cytosol)
   Genes: WP_028665428.1

4. Methionine g lyase (METGL), EC 4.4.1.11
   H2O + L-Methionine -> 2-Oxobutanoate + Ammonium + Methanethiol  (cytosol)
   Genes: WP_028663766.1

5. Methionine oxidation (spontaneous) (METOX1s)
   Hydrogen peroxide + L-Methionine -> H2O + L-Methionine Sulfoxide  (cytosol)
   Genes: none (spontaneous)

6. L-methionine-S-oxide reductase (METSOXR1), EC 1.8.4.14
   L-Methionine Sulfoxide + Reduced thioredoxin -> H2O + L-Methionine + Oxidized thioredoxin  (cytosol)
   Genes: WP_028664403.1

7. Methionine oxidation 2 (spontaneous) (METOX2s)
   Hydrogen peroxide + L-Methionine -> H2O + L-methionine-R-sulfoxide  (cytosol)
   Genes: none (spontaneous)

8. L-methionine-R-sulfoxide reductase (METSOXR2), EC 1.8.4.14
   L-methionine-R-sulfoxide + Reduced thioredoxin -> H2O + L-Methionine + Oxidized thioredoxin  (cytosol)
   Genes: WP_028664403.1 or (WP_028668808.1 and WP_051210992.1) or (WP_051210959.1 and WP_051210992.1)

9. METS (METS_1), EC 2.1.1.13
   5-Methyltetrahydrofolate + L-Homocysteine -> L-Methionine + 5,6,7,8-Tetrahydrofolate  (cytosol)
   Genes: WP_028665714.1 or WP_028667796.1

10. S-adenosylhomocysteine nucleosidase (AHCYSNS), EC 3.2.2.9
   S-Adenosyl-L-homocysteine + H2O -> Adenine + S-Ribosyl-L-homocysteine  (cytosol)
   Genes: WP_028664333.1

11. Homoserine O trans acetylase (HSERTA), EC 2.3.1.31
   Acetyl-CoA + L-Homoserine <-> Coenzyme A + O Acetyl L homoserine  (cytosol)
   Genes: WP_028666193.1 or WP_037327006.1

12. O acetylhomoserine  thiol  lyase (AHSERL2), EC 2.5.1.49
   Hydrogen sulfide + O Acetyl L homoserine -> Acetate + H+ + L-Homocysteine  (cytosol)
   Genes: WP_037327006.1

13. Metb1 (METB1), EC 2.5.1.48
   L-Cysteine + O Acetyl L homoserine -> Acetate + L-Cystathionine + H+  (cytosol)
   Genes: WP_028667666.1

14. Cystathionine g lyase (CYSTGL), EC 4.4.1.1
   L-Cystathionine + H2O -> 2-Oxobutanoate + L-Cysteine + Ammonium  (cytosol)
   Genes: WP_028668220.1

15. O-succinylhomoserine lyase (L-cysteine) (SHSL1), EC 2.5.1.48
   L-Cysteine + O-Succinyl-L-homoserine -> L-Cystathionine + H+ + Succinate  (cytosol)
   Genes: WP_028667666.1 or WP_037327006.1 or (WP_028663766.1 and WP_028668220.1)

16. Cystathionine b-lyase (CYSTL), EC 4.4.1.8
   L-Cystathionine + H2O -> L-Homocysteine + Ammonium + Pyruvate  (cytosol)
   Genes: WP_037328378.1

17. Homoserine O-succinyltransferase (HSST), EC 2.3.1.46
   L-Homoserine + Succinyl-CoA -> Coenzyme A + O-Succinyl-L-homoserine  (cytosol)

18. O-succinylhomoserine lyase (H2S) (SHSL2r), EC 2.5.1.48
   Hydrogen sulfide + O-Succinyl-L-homoserine -> H+ + L-Homocysteine + Succinate  (cytosol)
   Genes: WP_028667666.1 or WP_037327006.1

19. O succinylhomoserine lyase  elimination   reversible (SHSL4r), EC 4.2.99.9
   H2O + O-Succinyl-L-homoserine -> 2-Oxobutanoate + H+ + Ammonium + Succinate  (cytosol)
   Genes: WP_028667666.1 or (WP_028663766.1 and WP_028668220.1)